Organism: Acer truncatum
Source: MapMan bin assignment (PLAZA 5.0)

Genes assigned to this bin (5):
Atru.chr1.2394, Atru.chr10.1493, Atru.chr2.2015, Atru.chr2.2025, Atru.chr6.3566

MapMan bin: Protein modification > phosphorylation > TKL protein kinase superfamily > LRR-VIII protein kinase families > protein kinase (LRR-VIII-2)
Identifier: 18.4.1.8.2
Parent bin: Protein modification > phosphorylation > TKL protein kinase superfamily > LRR-VIII protein kinase families
